A KEGG organism pathway
Organism: Anaeromicropila herbilytica (Prokaryotes > Bacteria > Clostridia > Anaeromicropila)
The steps and any description are KEGG's general ones. This genome's genes are matched to them by orthology.

Reaction sequence 1
1) D-Glucose 1-phosphate => dTDP-glucose. dTTP + D-Glucose 1-phosphate <=> Diphosphate + dTDP-glucose (R02328, EC 2.7.7.24). Catalysed by glucose-1-phosphate thymidylyltransferase: rfbA (bsdtb5_35650).
2) dTDP-glucose => dTDP-4-oxo-6-deoxy-D-glucose. dTDP-glucose <=> dTDP-4-oxo-6-deoxy-D-glucose + H2O (R06513, EC 4.2.1.46). Catalysed by dTDP-glucose 4,6-dehydratase: bsdtb5_35640.
3) dTDP-4-oxo-6-deoxy-D-glucose <=> dTDP-4-dehydro-beta-L-rhamnose (R06514, EC 5.1.3.13). Catalysed by dTDP-4-dehydrorhamnose 3,5-epimerase: bsdtb5_35620.
4) dTDP-4-dehydro-beta-L-rhamnose => dTDP-L-rhamnose. dTDP-L-rhamnose + NADP+ <=> dTDP-4-dehydro-beta-L-rhamnose + NADPH + H+ (R02777, EC 1.1.1.133). Catalysed by dTDP-4-dehydrorhamnose reductase: bsdtb5_35630.

Compounds on the reference map, across all species
D-Glucose 1-phosphate; dTDP-4-dehydro-beta-L-rhamnose; dTDP-glucose; dTDP-6-deoxy-beta-L-talose; dTDP-L-rhamnose; dTDP-4-amino-4,6-dideoxy-D-glucose; dTDP-D-glucuronate; dTDP-3,4-dioxo-2,6-dideoxy-D-glucose; dTDP-D-fucose; dTDP-4-dimethylamino-4,6-dideoxy-5-C-methyl-D-allose; dTDP-4-oxo-5-C-methyl-L-rhamnose; dTDP-4-amino-4,6-dideoxy-5-C-methyl-D-allose; dTDP-4-oxo-6-deoxy-D-glucose; dTDP-3-oxo-6-deoxy-D-glucose; dTDP-3-oxo-4,6-dideoxy-D-glucose; dTDP-3-amino-3,4,6-trideoxy-D-glucose; dTDP-D-desosamine; dTDP-6-deoxy-D-allose; dTDP-3-methyl-4-oxo-2,6-dideoxy-L-allose; dTDP-L-mycarose; Maltol; dTDP-L-megosamine; dTDP-L-olivose; dTDP-L-oleandrose; dTDP-4-oxo-2,6-dideoxy-D-glucose; dTDP-3-amino-3,6-dideoxy-D-glucose; dTDP-4-oxo-6-deoxy-D-allose; dTDP-4-oxo-2,6-dideoxy-L-mannose; dTDP-4-oxo-2,6-dideoxy-D-allose; dTDP-D-mycaminose; dTDP-3-amino-2,3,6-trideoxy-4-keto-D-glucose; dTDP-5-dimethyl-L-lyxose; dTDP-3-oxo-2,6-dideoxy-D-glucose; dTDP-2,6-dideoxy-D-kanosamine; dTDP-D-angolosamine; dTDP-4-oxo-2,3,6-trideoxy-D-glucose; dTDP-4-amino-2,3,4,6-tetradeoxy-D-glucose; dTDP-D-forosamine; dTDP-3-methyl-4-oxo-2,6-dideoxy-D-glucose; dTDP-3-amino-3,6-dideoxy-alpha-D-galactopyranose; dTDP-3-dimethylamino-3,6-dideoxy-alpha-D-galactopyranose; dTDP-3-dehydro-6-deoxy-alpha-D-galactopyranose; dTDP-3-acetamido-3,6-dideoxy-alpha-D-galactopyranose; dTDP-alpha-D-fucofuranose; dTDP-3-O-methyl-4-oxo-2,6-dideoxy-L-mannose; dTDP-3-N,N-dimethylamino-2,3,6-trideoxy-4-keto-D-glucose; dTDP-3-N,N-dimethylamino-4-oxo-2,3,6-trideoxy-L-allose; dTDP-4-hydroxyamino-4,6-dideoxy-alpha-D-glucose; dTDP-4-deoxy-4-thio-alpha-D-digitoxose; dTDP-3-O-methyl-beta-L-rhamnose; dTDP-4-oxo-alpha-D-xylose; dTDP-4-oxo-2-deoxy-alpha-D-pentos-2-ene; dTDP-4-oxo-2-deoxy-beta-L-xylose; dTDP-4-amino-2,4-dideoxy-beta-L-xylose; dTDP-4-methylamino-2,4-dideoxy-beta-L-xylose; dTDP-4-ethylamino-3-O-methyl-2,4-dideoxy-L-threo-pentopyranose; dTDP-3-methyl-4-oxo-alpha-D-ribopyranose; dTDP-madurosamine

This pathway is Polyketide sugar unit biosynthesis - Anaeromicropila herbilytica.
KEGG pathway ahb00523
Class: Metabolism > Metabolism of terpenoids and polyketides

Modules complete in this genome
dTDP-L-Rha biosynthesis, Glc-1P => dTDP-L-Rha (M00793)

Related pathways
Novobiocin biosynthesis; Amino sugar and nucleotide sugar metabolism; Streptomycin biosynthesis
